MapMan bin: Lipid metabolism > fatty acid biosynthesis > acetyl-CoA generation > plastidial pyruvate dehydrogenase complex > dihydrolipoamide dehydrogenase component E3
Species: Olea europaea
Database: MapMan bin assignment (PLAZA 5.0)
Identifier: 5.1.2.2.3
Parent bin: Lipid metabolism > fatty acid biosynthesis > acetyl-CoA generation > plastidial pyruvate dehydrogenase complex

Genes assigned to this bin (2):
- Oeu019957.1
- Oeu053703.2
